# External stimuli response > toxic compounds

Organism: Tripterygium wilfordii
Source: MapMan bin assignment (PLAZA 5.0)

External stimuli response > toxic compounds > heavy metal (9):
TWI79G1473, TWI39G1253, TWI53G0132, TWI74G0912, TWI31G0095, TWI31G0007, TWI31G1411, TWI31G0178, TWI38G1652

External stimuli response > toxic compounds > arsenic (13):
- TWI09G0738
- TWI09G0898
- TWI09G1328
- TWI12G1281
- TWI15G0501
- TWI18G1244
- TWI31G0898
- TWI31G1147
- TWI31G1325
- TWI73G0923
- TWI73G1115
- TWI74G0247
- TWI75G0192

Identifier: 26.7
Parent bin: External stimuli response
Child terms with annotated genes: External stimuli response > toxic compounds > heavy metal (9); External stimuli response > toxic compounds > arsenic (13)
